Tyrosine metabolism in unclassified ML615J-28 Tenericutes (metagenomic species pangenome msp_1929)
Subsystem of Gut microbiome atlas model msp_1929, a genome-scale metabolic model of unclassified ML615J-28 Tenericutes (metagenomic species pangenome msp_1929). It holds 3 reactions.
The model file names no subsystems; reactions are grouped by the subsystem or pathway that their identifiers have in BiGG, VMH, KEGG or MetaCyc, so a group may be only a fragment of its pathway.

- H2O + 3-Fumarylpyruvate → Pyruvate + H+ + Fumarate in the cytosol. 3-Fumarylpyruvate acylhydrolase (EC 3.7.1.5), no gene assigned.
- ATP + CoA + H+ + 4-Hydroxyphenylacetate → PPi + AMP + 4-Hydroxyphenylacetyl-CoA in the cytosol. 4-Hydroxyphenylacetate:CoA ligase (AMP-forming) (EC 6.2.1.30, 6.2.1.-), no gene assigned.
- NADH + H+ + 3,4-Dihydroxymandelaldehyde → NAD + 3,4-Dihydroxyphenylethyleneglycol in the cytosol. 3,4-Dihydroxyphenylethyleneglycol:NAD+ oxidoreductase (EC 1.1.1.1), no gene assigned.